Regulon: TRIUR3_15470 targets
Species: Triticum urartu
Database: PlantRegMap
Method: promoter scan with the factor's binding motif, no further support

Genes with the motif in their promoter (450):
EPlTURG00000000053, EPlTURG00000000110, EPlTURG00000000202, EPlTURG00000000268, EPlTURG00000000371, EPlTURG00000000418, EPlTURG00000000504, EPlTURG00000000688, EPlTURG00000000719, EPlTURG00000001033, EPlTURG00000001051, EPlTURG00000001323, EPlTURG00000001510, EPlTURG00000001979, EPlTURG00000002071, EPlTURG00000002150, EPlTURG00000002171, EPlTURG00000002547, EPlTURG00000002552, TRIUR3_00190, TRIUR3_00300, TRIUR3_00305, TRIUR3_00623, TRIUR3_00630, TRIUR3_00640,
TRIUR3_00715, TRIUR3_00876, TRIUR3_00899, TRIUR3_01010, TRIUR3_01025, TRIUR3_01122, TRIUR3_01213, TRIUR3_01226, TRIUR3_01576, TRIUR3_01585, TRIUR3_01668, TRIUR3_01760, TRIUR3_01855, TRIUR3_02082, TRIUR3_02216, TRIUR3_02316, TRIUR3_02318, TRIUR3_02348, TRIUR3_02397, TRIUR3_02451, TRIUR3_02459, TRIUR3_02557, TRIUR3_02564, TRIUR3_02636, TRIUR3_02722,
TRIUR3_02726, TRIUR3_02824, TRIUR3_02855, TRIUR3_02860, TRIUR3_03391, TRIUR3_03413, TRIUR3_03424, TRIUR3_03457, TRIUR3_03468, TRIUR3_03475, TRIUR3_03558, TRIUR3_03567, TRIUR3_03674, TRIUR3_03737, TRIUR3_03747, TRIUR3_03859, TRIUR3_03982, TRIUR3_04192, TRIUR3_04201, TRIUR3_04477, TRIUR3_04672, TRIUR3_04878, TRIUR3_05119, TRIUR3_05135, TRIUR3_05150,
TRIUR3_05174, TRIUR3_05305, TRIUR3_05346, TRIUR3_05357, TRIUR3_05381, TRIUR3_05492, TRIUR3_05533, TRIUR3_05579, TRIUR3_05729, TRIUR3_05741, TRIUR3_05936, TRIUR3_05977, TRIUR3_06258, TRIUR3_06369, TRIUR3_06552, TRIUR3_06613, TRIUR3_06682, TRIUR3_06715, TRIUR3_06725, TRIUR3_06888, TRIUR3_06899, TRIUR3_07064, TRIUR3_07094, TRIUR3_07305, TRIUR3_07413,
TRIUR3_07444, TRIUR3_07575, TRIUR3_07594, TRIUR3_07602, TRIUR3_07621, TRIUR3_07716, TRIUR3_07742, TRIUR3_07753, TRIUR3_07819, TRIUR3_07869, TRIUR3_07910, TRIUR3_07944, TRIUR3_07987, TRIUR3_07994, TRIUR3_08170, TRIUR3_08297, TRIUR3_08355, TRIUR3_08376, TRIUR3_08381, TRIUR3_08400, TRIUR3_08649, TRIUR3_08654, TRIUR3_08664, TRIUR3_08837, TRIUR3_08871,
TRIUR3_09033, TRIUR3_09400, TRIUR3_09499, TRIUR3_09513, TRIUR3_09576, TRIUR3_09749, TRIUR3_09949, TRIUR3_09995, TRIUR3_10038, TRIUR3_10099, TRIUR3_10170, TRIUR3_10188, TRIUR3_10244, TRIUR3_10302, TRIUR3_10370, TRIUR3_10388, TRIUR3_10459, TRIUR3_10664, TRIUR3_10800, TRIUR3_10830, TRIUR3_10903, TRIUR3_11013, TRIUR3_11017, TRIUR3_11030, TRIUR3_11032,
TRIUR3_11150, TRIUR3_11231, TRIUR3_11275, TRIUR3_11456, TRIUR3_11651, TRIUR3_11652, TRIUR3_11755, TRIUR3_11861, TRIUR3_11862, TRIUR3_11967, TRIUR3_11968, TRIUR3_12309, TRIUR3_12316, TRIUR3_12351, TRIUR3_12453, TRIUR3_12590, TRIUR3_12600, TRIUR3_12626, TRIUR3_12677, TRIUR3_12690, TRIUR3_12873, TRIUR3_13063, TRIUR3_13074, TRIUR3_13090, TRIUR3_13328,
TRIUR3_13363, TRIUR3_13490, TRIUR3_13570, TRIUR3_13578, TRIUR3_13597, TRIUR3_13633, TRIUR3_13779, TRIUR3_13826, TRIUR3_14069, TRIUR3_14143, TRIUR3_14154, TRIUR3_14175, TRIUR3_14521, TRIUR3_14624, TRIUR3_14793, TRIUR3_14871, TRIUR3_14960, TRIUR3_14996, TRIUR3_15126, TRIUR3_15336, TRIUR3_15434, TRIUR3_15436, TRIUR3_15489, TRIUR3_15656, TRIUR3_15723,
TRIUR3_15787, TRIUR3_15794, TRIUR3_15809, TRIUR3_15811, TRIUR3_15870, TRIUR3_15941, TRIUR3_15996, TRIUR3_16137, TRIUR3_16151, TRIUR3_16152, TRIUR3_16274, TRIUR3_16320, TRIUR3_16372, TRIUR3_16445, TRIUR3_16476, TRIUR3_16537, TRIUR3_16617, TRIUR3_16676, TRIUR3_16710, TRIUR3_16741, TRIUR3_16751, TRIUR3_16812, TRIUR3_16912, TRIUR3_16948, TRIUR3_16987,
TRIUR3_17041, TRIUR3_17076, TRIUR3_17133, TRIUR3_17233, TRIUR3_17351, TRIUR3_17372, TRIUR3_17732, TRIUR3_17734, TRIUR3_17951, TRIUR3_18074, TRIUR3_18162, TRIUR3_18165, TRIUR3_18321, TRIUR3_18395, TRIUR3_18481, TRIUR3_18711, TRIUR3_18781, TRIUR3_18844, TRIUR3_18848, TRIUR3_18902, TRIUR3_18926, TRIUR3_18960, TRIUR3_19070, TRIUR3_19116, TRIUR3_19191,
TRIUR3_19428, TRIUR3_19479, TRIUR3_19563, TRIUR3_19660, TRIUR3_19757, TRIUR3_19783, TRIUR3_19834, TRIUR3_19872, TRIUR3_20101, TRIUR3_20279, TRIUR3_20335, TRIUR3_20346, TRIUR3_20353, TRIUR3_20368, TRIUR3_20492, TRIUR3_20821, TRIUR3_20845, TRIUR3_20846, TRIUR3_20939, TRIUR3_21147, TRIUR3_21223, TRIUR3_21228, TRIUR3_21327, TRIUR3_21331, TRIUR3_21537,
TRIUR3_21571, TRIUR3_21627, TRIUR3_21690, TRIUR3_21692, TRIUR3_21733, TRIUR3_21738, TRIUR3_21826, TRIUR3_21881, TRIUR3_21884, TRIUR3_21895, TRIUR3_21969, TRIUR3_22011, TRIUR3_22046, TRIUR3_22103, TRIUR3_22167, TRIUR3_22245, TRIUR3_22315, TRIUR3_22319, TRIUR3_22561, TRIUR3_22573, TRIUR3_22677, TRIUR3_22728, TRIUR3_22738, TRIUR3_22800, TRIUR3_22904,
TRIUR3_22931, TRIUR3_22942, TRIUR3_22970, TRIUR3_22996, TRIUR3_23020, TRIUR3_23042, TRIUR3_23072, TRIUR3_23264, TRIUR3_23283, TRIUR3_23305, TRIUR3_23333, TRIUR3_23378, TRIUR3_23413, TRIUR3_23527, TRIUR3_23549, TRIUR3_23918, TRIUR3_23919, TRIUR3_23935, TRIUR3_24189, TRIUR3_24225, TRIUR3_24239, TRIUR3_24497, TRIUR3_24518, TRIUR3_24733, TRIUR3_24746,
TRIUR3_25010, TRIUR3_25011, TRIUR3_25075, TRIUR3_25111, TRIUR3_25392, TRIUR3_25428, TRIUR3_25558, TRIUR3_25577, TRIUR3_25641, TRIUR3_25684, TRIUR3_25685, TRIUR3_25708, TRIUR3_25824, TRIUR3_25843, TRIUR3_25898, TRIUR3_25918, TRIUR3_25931, TRIUR3_25988, TRIUR3_26106, TRIUR3_26123, TRIUR3_26153, TRIUR3_26274, TRIUR3_26371, TRIUR3_26404, TRIUR3_26592,
TRIUR3_26593, TRIUR3_26639, TRIUR3_26800, TRIUR3_26987, TRIUR3_27088, TRIUR3_27115, TRIUR3_27291, TRIUR3_27363, TRIUR3_27372, TRIUR3_27495, TRIUR3_27518, TRIUR3_27791, TRIUR3_27855, TRIUR3_27959, TRIUR3_28018, TRIUR3_28035, TRIUR3_28145, TRIUR3_28291, TRIUR3_28442, TRIUR3_28506, TRIUR3_28550, TRIUR3_28737, TRIUR3_28798, TRIUR3_28996, TRIUR3_29195,
TRIUR3_29256, TRIUR3_29313, TRIUR3_29406, TRIUR3_29471, TRIUR3_29619, TRIUR3_29620, TRIUR3_29656, TRIUR3_29706, TRIUR3_29770, TRIUR3_29830, TRIUR3_29834, TRIUR3_29846, TRIUR3_29864, TRIUR3_29960, TRIUR3_29966, TRIUR3_29983, TRIUR3_30085, TRIUR3_30104, TRIUR3_30118, TRIUR3_30269, TRIUR3_30291, TRIUR3_30397, TRIUR3_30424, TRIUR3_30436, TRIUR3_30444,
TRIUR3_30565, TRIUR3_30618, TRIUR3_30792, TRIUR3_31118, TRIUR3_31157, TRIUR3_31197, TRIUR3_31257, TRIUR3_31323, TRIUR3_31334, TRIUR3_31374, TRIUR3_31384, TRIUR3_31452, TRIUR3_31477, TRIUR3_31510, TRIUR3_31573, TRIUR3_32072, TRIUR3_32092, TRIUR3_32128, TRIUR3_32129, TRIUR3_32461, TRIUR3_32702, TRIUR3_32717, TRIUR3_32718, TRIUR3_32721, TRIUR3_32814,
TRIUR3_33110, TRIUR3_33243, TRIUR3_33260, TRIUR3_33317, TRIUR3_33334, TRIUR3_33587, TRIUR3_33605, TRIUR3_33806, TRIUR3_33848, TRIUR3_33918, TRIUR3_34072, TRIUR3_34270, TRIUR3_34311, TRIUR3_34419, TRIUR3_34564, TRIUR3_34645, TRIUR3_34646, TRIUR3_34679, TRIUR3_34718, TRIUR3_34794, TRIUR3_35119, TRIUR3_35181, TRIUR3_35240, TRIUR3_35442, TRIUR3_35458
